Chromatin organisation > chromatin structure > DNA bending
Arabidopsis thaliana, MapMan bin assignment (PLAZA 5.0)

Identifier: 12.1.3
Parent bin: Chromatin organisation > chromatin structure
Child terms with annotated genes: Chromatin organisation > chromatin structure > DNA bending > architectural protein (HMG-B) (13)

Chromatin organisation > chromatin structure > DNA bending > architectural protein (HMG-B) (13):
- 3xHMG-box1 (HMG (high mobility group) box protein)
- 3xHMG-box2 (HMG (high mobility group) box protein)
- AT1G04880 (HMG (high mobility group) box protein with ARID/BRIGHT DNA-binding domain-containing protein)
- AT1G55650 (HMG (high mobility group) box protein with ARID/BRIGHT DNA-binding domain-containing protein)
- AT1G76110 (HMG (high mobility group) box protein with ARID/BRIGHT DNA-binding domain-containing protein)
- AT2G34450 (HMG-box (high mobility group) DNA-binding family protein)
- AT3G13350 (HMG (high mobility group) box protein with ARID/BRIGHT DNA-binding domain-containing protein)
- HMGB1 (high mobility group B1)
- HMGB2 (high mobility group B2)
- HMGB3 (high mobility group B3)
- HMGB4 (high mobility group B4)
- HMGB5 (high mobility group B5)
- HMGB6 (high-mobility group box 6)
